Mureine biosynthesis in Cohaesibacter ES.047

Genome GCF_900215505.1 (Alphaproteobacteria); 11 of 11 orthologous groups present.

- MurA, UDP-N-acetylglucosamine enolpyruvyl transferase (COG0766; EC 2.5.1.7): CPH65_RS11105 (WP_096173529.1, 429 aa)
  phosphoenolpyruvate + UDP-N-acetyl-alpha-D-glucosamine = UDP-N-acetyl-3-O-(1-carboxyvinyl)-alpha-D-glucosamine + phosphate
- MurB, UDP-N-acetylmuramate dehydrogenase (COG0812; 1.3.1.98): CPH65_RS23320 (WP_096176083.1, 318 aa)
  UDP-N-acetyl-alpha-D-muramate + NADP(+) = UDP-N-acetyl-3-O-(1-carboxyvinyl)-alpha-D-glucosamine + NADPH + H(+)
- MurC, UDP-N-acetylmuramate-alanine ligase (COG0773; EC 6.3.2.8): CPH65_RS23325 (WP_096176084.1, 469 aa)
  UDP-N-acetyl-alpha-D-muramate + L-alanine + ATP = UDP-N-acetyl-alpha-D-muramoyl-L-alanine + ADP + phosphate + H(+)
- MurD, UDP-N-acetylmuramoylalanine-D-glutamate ligase (COG0771; EC 6.3.2.9): CPH65_RS23340 (WP_096176087.1, 471 aa)
  UDP-N-acetyl-alpha-D-muramoyl-L-alanine + D-glutamate + ATP = UDP-N-acetyl-alpha-D-muramoyl-L-alanyl-D-glutamate + ADP + phosphate + H(+)
- MurE, UDP-N-acetylmuramyl tripeptide synthase (COG0769; EC 6.3.2.13): CPH65_RS23355 (WP_096176090.1, 498 aa)
  UDP-N-acetyl-alpha-D-muramoyl-L-alanyl-D-glutamate + meso-2,6-diaminopimelate + ATP = UDP-N-acetyl-alpha-D-muramoyl-L-alanyl-gamma-D-glutamyl-meso-2,6-diaminopimelate + ADP + phosphate + H(+)
- MurF, UDP-N-acetylmuramyl pentapeptide synthase (COG0770; EC 6.3.2.10): CPH65_RS23350 (WP_096176089.1, 464 aa)
  UDP-N-acetyl-alpha-D-muramoyl-L-alanyl-gamma-D-glutamyl-L-lysine + D-alanyl-D-alanine + ATP = UDP-N-acetyl-alpha-D-muramoyl-L-alanyl-gamma-D-glutamyl-L-lysyl-D-alanyl-D-alanine + ADP + phosphate + H(+)
- Rfe, UDP-N-acetylmuramyl pentapeptide phosphotransferase/UDP-N-acetylglucosamine-1-phosphate transferase (COG0472; EC 2.7.8.13): CPH65_RS23345 (WP_096176088.1, 361 aa)
  UDP-N-acetyl-alpha-D-muramoyl-L-alanyl-gamma-D-glutamyl-L-lysyl-D-alanyl-D-alanine + di-trans,octa-cis-undecaprenyl phosphate = Mur2Ac(oyl-L-Ala-gamma-D-Glu-L-Lys-D-Ala-D-Ala)-di-trans,octa-cis-undecaprenyl diphosphate + UMP
- MurG, UDP-N-acetylglucosamine:LPS N-acetylglucosamine transferase (COG0707; EC 2.4.1.227): CPH65_RS23330 (WP_096176085.1, 368 aa)
  Mur2Ac(oyl-L-Ala-gamma-D-Glu-L-Lys-D-Ala-D-Ala)-di-trans,octa-cis-undecaprenyl diphosphate + UDP-N-acetyl-alpha-D-glucosamine = beta-D-GlcNAc-(1->4)-Mur2Ac(oyl-L-Ala-gamma-D-Glu-L-Lys-D-Ala-D-Ala)-di-trans,octa-cis-undecaprenyl diphosphate + UDP + H(+)
- MurI, Glutamate racemase (COG0796; EC 5.1.1.3): CPH65_RS22670 (WP_096175974.1, 291 aa)
  L-glutamate = D-glutamate
- DdlA, D-alanine-D-alanine ligase (COG1181; EC 6.3.2.4): CPH65_RS00560 (WP_096171660.1, 594 aa), CPH65_RS23310 (WP_096176081.1, 307 aa)
  2 D-alanine + ATP = D-alanyl-D-alanine + ADP + phosphate + H(+)
- Alr, Alanine racemase (COG0787; EC 5.1.1.1): CPH65_RS20730 (WP_096175600.1, 392 aa)
  L-alanine = D-alanine
